Ubiquinone and other terpenoid-quinone biosynthesis - Xiamenia xianingshaonis
KEGG pathway ebz00130
Organism: Xiamenia xianingshaonis (Prokaryotes > Bacteria > Actinomycetota > Xiamenia)
Derived from the reference map by orthology, which does not show that the pathway is active here.
Class: Metabolism > Metabolism of cofactors and vitamins

[Reactions]
- 2-Succinylbenzoyl-CoA <=> 1,4-Dihydroxy-2-naphthoyl-CoA. 2-Succinylbenzoyl-CoA <=> 1,4-Dihydroxy-2-naphthoyl-CoA + H2O (R07263, EC 4.1.3.36). Catalysed by naphthoate synthase: menB (J7S26_00180).
- 2-Methoxy-6-all-trans-polyprenyl-1,4-benzoquinol => 5-Methoxy-2-methyl-3-(all-trans-polyprenyl)benzene-1,4-diol. S-Adenosyl-L-methionine + 2-Methoxy-6-all-trans-polyprenyl-1,4-benzoquinol <=> S-Adenosyl-L-homocysteine + 5-Methoxy-2-methyl-3-(all-trans-polyprenyl)benzene-1,4-diol (R09737, EC 2.1.1.201). Catalysed by demethylmenaquinone methyltransferase / 2-methoxy-6-polyprenyl-1,4-benzoquinol methylase: J7S26_08070.
- 1,4-Dihydroxy-2-naphthoate + all-trans-Polyprenyl diphosphate => Demethylmenaquinol. all-trans-Polyprenyl diphosphate + 1,4-Dihydroxy-2-naphthoate <=> Demethylmenaquinol + Diphosphate + CO2 (R10757, EC 2.5.1.74). Catalysed by 1,4-dihydroxy-2-naphthoate polyprenyltransferase: J7S26_04295.
- Demethylmenaquinol => Menaquinol. Demethylmenaquinol + S-Adenosyl-L-methionine <=> Menaquinol + S-Adenosyl-L-homocysteine (R09736, EC 2.1.1.163). Catalysed by demethylmenaquinone methyltransferase / 2-methoxy-6-polyprenyl-1,4-benzoquinol methylase: J7S26_08070.
- 2-Polyprenyl-6-methoxy-1,4-benzoquinone + S-Adenosyl-L-methionine <=> 2-Polyprenyl-3-methyl-6-methoxy-1,4-benzoquinone + S-Adenosyl-L-homocysteine (R08774). Catalysed by demethylmenaquinone methyltransferase / 2-methoxy-6-polyprenyl-1,4-benzoquinol methylase: J7S26_08070.
